Inositol phosphate metabolism in unclassified Oscillibacter (metagenomic species pangenome msp_0435)
Subsystem of Gut microbiome atlas model msp_0435, a genome-scale metabolic model of unclassified Oscillibacter (metagenomic species pangenome msp_0435). It holds 3 reactions.
The model file names no subsystems; reactions are grouped by the subsystem or pathway that their identifiers have in BiGG, VMH, KEGG or MetaCyc, so a group may be only a fragment of its pathway.

1. myo-Inositol 1-phosphate phosphahydrolase (rxn00881), EC 3.1.3.25
   H2O + Inositol 1-phosphate -> Phosphate + H+ + L-Inositol  (cytosol)

2. myo-Inositol 4-phosphate phosphahydrolase (rxn00882), EC 3.1.3.25
   H2O + Inositol 4-phosphate -> Phosphate + H+ + L-Inositol  (cytosol)

3. 2,4,6/3,5-Pentahydroxycyclohexanone hydro-lyase (rxn02007), EC 4.2.1.44
   2-Inosose -> H2O + DKDI  (cytosol)